Polypeptide chain elongation in Glycomyces harbinensis

Class: Protein biosynthesis. Proteins placed by automatic annotation (unreviewed entries).

Other members. Genes: efp (SAMN05216270_106122, A0A1G6WMT8)
